Organism: Setaria viridis
Source: MapMan bin assignment (PLAZA 5.0)

Genes assigned to this bin (1):
- LOC117838384 (G-patch domain-containing protein 1)

MapMan bin: Protein biosynthesis > ribosome biogenesis > large ribosomal subunit (LSU) > LSU processome > 60S ribosomal subunit cytoplasmic maturation > maturation factor (GDP1)
Identifier: 17.1.2.2.3.7
Parent bin: Protein biosynthesis > ribosome biogenesis > large ribosomal subunit (LSU) > LSU processome > 60S ribosomal subunit cytoplasmic maturation
